Fatty acid beta-oxidation in Paracoccus alcaliphilus

Class: Lipid metabolism. Proteins placed by automatic annotation (unreviewed entries).

Member: long-chain-acyl-CoA dehydrogenase (EC 1.3.8.8); medium-chain acyl-CoA dehydrogenase (EC 1.3.8.7). Genes: SAMN04489859_1002127 (A0A1H8EKI7)
  a long-chain 2,3-saturated fatty acyl-CoA + oxidized [electron-transfer flavoprotein] + H(+) = a long-chain (2E)-enoyl-CoA + reduced [electron-transfer flavoprotein] [RHEA:17721]
  a medium-chain 2,3-saturated fatty acyl-CoA + oxidized [electron-transfer flavoprotein] + H(+) = a medium-chain (2E)-enoyl-CoA + reduced [electron-transfer flavoprotein] [RHEA:14477]
Member: 3-hydroxyacyl-CoA dehydrogenase (EC 1.1.1.35). Genes: SAMN04489859_1002129 (A0A1H8EKF9), SAMN04489859_103739 (A0A1H8M8X4)
  a (3S)-3-hydroxyacyl-CoA + NAD(+) = a 3-oxoacyl-CoA + NADH + H(+) [RHEA:22432]
